# Protein biosynthesis > mRNA quality control > Exon Junction complex (EJC) > peripheral components > component SRm160

Organism: Spirodela polyrhiza
Source: MapMan bin assignment (PLAZA 5.0)

Genes assigned to this bin (1):
- Spipo6G0073400

Identifier: 17.3.1.2.2
Parent bin: Protein biosynthesis > mRNA quality control > Exon Junction complex (EJC) > peripheral components
